Lipopolysaccharide Biosynthesis / Recycling in Fervidobacterium pennivorans DSM 9078
Subsystem of EMBL GEMs Fervidobacterium pennivorans DSM 9078, a genome-scale metabolic model of Fervidobacterium pennivorans DSM 9078. It holds 4 reactions.
The model file names no subsystems; reactions are grouped by the subsystem or pathway that their identifiers have in BiGG, VMH, KEGG or MetaCyc, so a group may be only a fragment of its pathway.

1. Galactosyltransferase LPS O antigen biosynthesis
   Undecaprenyl phosphate + UDPgalactose → UMP + Undecaprenyl-diphosphate-galactose  (cytosol)

2. Rhamnosyl transferase LPS O antigen biosynthesis
   DTDP-L-rhamnose + Undecaprenyl-diphosphate-galactose → DTDP + H+ + Undecaprenyl-diphosphate-galactose-rhamnose  (cytosol)

3. Mannosyl transferase LPS O antigen biosynthesis
   GDP-D-mannose + Undecaprenyl-diphosphate-galactose-rhamnose → GDP + H+ + Undecaprenyl-diphosphate-galactose-rhamnose-mannose  (cytosol)

4. Abequosyl transferase LPS O antigen biosynthesis
   Undecaprenyl-diphosphate-galactose-rhamnose-mannose + CDP-abequose → CDP + H+ + Undecaprenyl diphosphate galactose-rhamnose-mannose-abequose  (cytosol)